Galactose metabolism in Methylobacterium variabile

Class: Carbohydrate metabolism. Proteins placed by automatic annotation (unreviewed entries).

Member: UDP-glucose 4-epimerase (EC 5.1.3.2). Genes: VQ02_00460 (A0A0J6T7D5)
  UDP-alpha-D-glucose = UDP-alpha-D-galactose [RHEA:22168]
